RNA processing > mRNA silencing > miRNA pathway > DCL1-HYL1 miRNA biogenesis complex > endoribonuclease component DCL1
Brassica oleracea, MapMan bin assignment (PLAZA 5.0)

Identifier: 16.9.2.1.1
Parent bin: RNA processing > mRNA silencing > miRNA pathway > DCL1-HYL1 miRNA biogenesis complex

Genes assigned to this bin (1):
- BolC5t28874H
